Organism: Candidatus Atelocyanobacterium thalassa isolate ALOHA. Proteins placed by automatic annotation (unreviewed entries).

Sub-pathway: S-adenosyl-L-methionine from L-methionine
Step 1 of 1: methionine adenosyltransferase (EC 2.5.1.6). Genes: metK (UCYN_06940, D3EPJ0)
  L-methionine + ATP + H2O = S-adenosyl-L-methionine + phosphate + diphosphate [RHEA:21080]

Pathway: S-adenosyl-L-methionine biosynthesis (amino-acid biosynthesis) in Candidatus Atelocyanobacterium thalassa isolate ALOHA.
